# Protein homeostasis > ubiquitin-proteasome system > ubiquitin-fold protein conjugation

Organism: Cucumis sativus L.
Source: MapMan bin assignment (PLAZA 5.0)

Protein homeostasis > ubiquitin-proteasome system > ubiquitin-fold protein conjugation > ubiquitin conjugation (ubiquitylation) (228):
CsaV3_3G035730, CsaV3_1G019500, CsaV3_5G028480, CsaV3_6G050110, CsaV3_6G041810, CsaV3_2G031390, CsaV3_5G033570, CsaV3_5G037040, CsaV3_3G022510, CsaV3_4G005420, CsaV3_1G001880, CsaV3_7G028540, CsaV3_5G010310, CsaV3_3G013920, CsaV3_3G005390, CsaV3_1G012230, CsaV3_4G017600, CsaV3_6G045220, CsaV3_4G029140, CsaV3_6G042520, CsaV3_2G028370, CsaV3_1G012850, CsaV3_1G036140, CsaV3_1G033060, CsaV3_6G031420,
CsaV3_6G016680, CsaV3_3G038710, CsaV3_1G033990, CsaV3_3G031050, CsaV3_3G008560, CsaV3_3G049040, CsaV3_6G036820, CsaV3_2G010130, CsaV3_5G036660, CsaV3_4G024180, CsaV3_1G032130, CsaV3_6G037650, CsaV3_3G042930, CsaV3_6G003900, CsaV3_7G023870, CsaV3_5G038090, CsaV3_2G010640, CsaV3_6G041880, CsaV3_1G038740, CsaV3_5G014460, CsaV3_2G007900, CsaV3_3G003540, CsaV3_5G030640, CsaV3_1G036400, CsaV3_2G012750,
CsaV3_6G016940, CsaV3_6G016960, CsaV3_1G042670, CsaV3_3G012040, CsaV3_3G019890, CsaV3_7G031110, CsaV3_3G036630, CsaV3_4G027690, CsaV3_4G005650, CsaV3_6G013770, CsaV3_2G010310, CsaV3_1G008380, CsaV3_3G004200, CsaV3_3G037700, CsaV3_6G041160, CsaV3_1G043840, CsaV3_5G026990, CsaV3_2G007910, CsaV3_2G026530, CsaV3_4G013480, CsaV3_6G049240, CsaV3_7G032060, CsaV3_4G027440, CsaV3_2G012890, CsaV3_4G024910,
CsaV3_3G010450, CsaV3_7G033910, CsaV3_5G024810, CsaV3_4G006580, CsaV3_5G025490, CsaV3_2G003050, CsaV3_6G006500, CsaV3_3G047110, CsaV3_3G007480, CsaV3_3G023140, CsaV3_6G012970, CsaV3_4G037520, CsaV3_4G009030, CsaV3_6G005650, CsaV3_5G040290, CsaV3_6G038570, CsaV3_5G032430, CsaV3_3G038130, CsaV3_3G030970, CsaV3_5G032680, CsaV3_4G023460, CsaV3_3G048940, CsaV3_5G030620, CsaV3_3G001870, CsaV3_2G025400,
CsaV3_3G000540, CsaV3_5G013610, CsaV3_5G014750, CsaV3_1G029480, CsaV3_7G022700, CsaV3_6G021310, CsaV3_5G006070, CsaV3_3G030120, CsaV3_3G019900, CsaV3_6G021600, CsaV3_6G013390, CsaV3_3G035510, CsaV3_4G008040, CsaV3_1G000230, CsaV3_7G031650, CsaV3_3G009200, CsaV3_1G000970, CsaV3_3G008780, CsaV3_5G031720, CsaV3_4G033350, CsaV3_1G046510, CsaV3_5G039460, CsaV3_2G025990, CsaV3_3G017700, CsaV3_7G023880,
CsaV3_2G030130, CsaV3_6G022150, CsaV3_3G034750, CsaV3_4G032200, CsaV3_6G045190, CsaV3_4G033770, CsaV3_1G008330, CsaV3_7G007060, CsaV3_3G033840, CsaV3_5G030420, CsaV3_2G005080, CsaV3_6G013890, CsaV3_3G014860, CsaV3_5G028180, CsaV3_6G015970, CsaV3_3G047780, CsaV3_4G027070, CsaV3_6G007200, CsaV3_2G029930, CsaV3_5G005740, CsaV3_3G013720, CsaV3_3G008830, CsaV3_1G011030, CsaV3_6G041270, CsaV3_1G029490,
CsaV3_3G015120, CsaV3_3G038010, CsaV3_1G046530, CsaV3_2G018140, CsaV3_3G030130, CsaV3_1G006940, CsaV3_2G016590, CsaV3_5G037460, CsaV3_6G021590, CsaV3_6G004100, CsaV3_6G034230, CsaV3_4G027170, CsaV3_6G050040, CsaV3_3G034950, CsaV3_7G004390, CsaV3_3G032490, CsaV3_6G003820, CsaV3_7G027200, CsaV3_1G013060, CsaV3_3G039810, CsaV3_6G042590, CsaV3_3G035750, CsaV3_5G037320, CsaV3_6G023850, CsaV3_3G012200,
CsaV3_1G007470, CsaV3_6G005840, CsaV3_1G008320, CsaV3_2G016950, CsaV3_4G001190, CsaV3_3G010590, CsaV3_4G029180, CsaV3_3G021120, CsaV3_2G014360, CsaV3_1G001670, CsaV3_5G028100, CsaV3_1G009260, CsaV3_1G034080, CsaV3_4G008450, CsaV3_1G040790, CsaV3_4G007810, CsaV3_5G001920, CsaV3_2G010990, CsaV3_5G031630, CsaV3_3G010160, CsaV3_UNG159170, CsaV3_1G001800, CsaV3_6G043740, CsaV3_4G023570, CsaV3_5G008220,
CsaV3_2G025150, CsaV3_3G040480, CsaV3_6G015220, CsaV3_5G036060, CsaV3_1G043860, CsaV3_3G018440, CsaV3_5G020690, CsaV3_3G017780, CsaV3_5G032450, CsaV3_4G035200, CsaV3_5G030810, CsaV3_6G048090, CsaV3_2G031620, CsaV3_2G016050, CsaV3_3G049060, CsaV3_6G048470, CsaV3_5G008440, CsaV3_1G005520, CsaV3_2G014450, CsaV3_2G029950, CsaV3_5G002660, CsaV3_2G028400, CsaV3_3G031070, CsaV3_5G032780, CsaV3_6G002290,
CsaV3_5G002600, CsaV3_1G008240, CsaV3_6G043750

Protein homeostasis > ubiquitin-proteasome system > ubiquitin-fold protein conjugation > SUMO conjugation (sumoylation) (11):
- CsaV3_2G035660
- CsaV3_2G015050
- CsaV3_6G037710
- CsaV3_3G004860
- CsaV3_6G015370
- CsaV3_4G033370
- CsaV3_1G013000
- CsaV3_5G006740
- CsaV3_5G034690
- CsaV3_1G009770
- CsaV3_5G002370

Protein homeostasis > ubiquitin-proteasome system > ubiquitin-fold protein conjugation > RUB/NEDD8 conjugation (neddylation) (8):
- CsaV3_1G041100
- CsaV3_2G001130
- CsaV3_2G034930
- CsaV3_3G013600
- CsaV3_6G013580
- CsaV3_6G042460
- CsaV3_7G022990
- CsaV3_7G023260

Protein homeostasis > ubiquitin-proteasome system > ubiquitin-fold protein conjugation > HUB conjugation (2):
CsaV3_1G014010, CsaV3_6G036470

Protein homeostasis > ubiquitin-proteasome system > ubiquitin-fold protein conjugation > MUB conjugation (10):
- CsaV3_7G000960
- CsaV3_5G000720
- CsaV3_5G038420
- CsaV3_7G024060
- CsaV3_6G013200
- CsaV3_4G027290
- CsaV3_3G021820
- CsaV3_3G026820
- CsaV3_5G002220
- CsaV3_1G000330

Protein homeostasis > ubiquitin-proteasome system > ubiquitin-fold protein conjugation > UFM conjugation (4):
- CsaV3_1G009650
- CsaV3_1G033840
- CsaV3_3G048290
- CsaV3_5G023210

Protein homeostasis > ubiquitin-proteasome system > ubiquitin-fold protein conjugation > URM conjugation (1):
CsaV3_6G005910

Protein homeostasis > ubiquitin-proteasome system > ubiquitin-fold protein conjugation > Cullin-based ubiquitylation complexes (84):
CsaV3_1G004650, CsaV3_1G005240, CsaV3_1G008570, CsaV3_1G009120, CsaV3_1G010110, CsaV3_1G017240, CsaV3_1G022880, CsaV3_1G032400, CsaV3_1G037020, CsaV3_1G038610, CsaV3_1G041100, CsaV3_1G041850, CsaV3_1G043180, CsaV3_1G045940, CsaV3_2G001130, CsaV3_2G007600, CsaV3_2G016460, CsaV3_2G016470, CsaV3_2G016510, CsaV3_2G024370, CsaV3_2G032490, CsaV3_2G035620, CsaV3_3G000620, CsaV3_3G000640, CsaV3_3G002390,
CsaV3_3G006660, CsaV3_3G008300, CsaV3_3G008330, CsaV3_3G008960, CsaV3_3G010030, CsaV3_3G014450, CsaV3_3G015970, CsaV3_3G017340, CsaV3_3G026310, CsaV3_3G028460, CsaV3_3G029930, CsaV3_3G033360, CsaV3_3G041550, CsaV3_3G043010, CsaV3_3G047620, CsaV3_3G047860, CsaV3_4G000070, CsaV3_4G000400, CsaV3_4G008910, CsaV3_4G009650, CsaV3_4G011970, CsaV3_4G023310, CsaV3_4G027900, CsaV3_4G028200, CsaV3_4G033700,
CsaV3_4G034690, CsaV3_5G000970, CsaV3_5G001180, CsaV3_5G002160, CsaV3_5G017520, CsaV3_5G033690, CsaV3_5G036070, CsaV3_5G036650, CsaV3_5G038750, CsaV3_6G000990, CsaV3_6G002140, CsaV3_6G005440, CsaV3_6G015450, CsaV3_6G017300, CsaV3_6G018970, CsaV3_6G021810, CsaV3_6G031140, CsaV3_6G034410, CsaV3_6G036880, CsaV3_6G037270, CsaV3_6G038860, CsaV3_6G040650, CsaV3_6G044020, CsaV3_6G044040, CsaV3_6G049750,
CsaV3_6G051850, CsaV3_7G001260, CsaV3_7G001330, CsaV3_7G007040, CsaV3_7G021230, CsaV3_7G021390, CsaV3_7G022150, CsaV3_7G027590, CsaV3_7G028860

Identifier: 19.2.2
Parent bin: Protein homeostasis > ubiquitin-proteasome system
Child terms with annotated genes: Protein homeostasis > ubiquitin-proteasome system > ubiquitin-fold protein conjugation > ubiquitin conjugation (ubiquitylation) (228); Protein homeostasis > ubiquitin-proteasome system > ubiquitin-fold protein conjugation > SUMO conjugation (sumoylation) (11); Protein homeostasis > ubiquitin-proteasome system > ubiquitin-fold protein conjugation > RUB/NEDD8 conjugation (neddylation) (8); Protein homeostasis > ubiquitin-proteasome system > ubiquitin-fold protein conjugation > HUB conjugation (2); Protein homeostasis > ubiquitin-proteasome system > ubiquitin-fold protein conjugation > MUB conjugation (10); Protein homeostasis > ubiquitin-proteasome system > ubiquitin-fold protein conjugation > UFM conjugation (4); Protein homeostasis > ubiquitin-proteasome system > ubiquitin-fold protein conjugation > URM conjugation (1); Protein homeostasis > ubiquitin-proteasome system > ubiquitin-fold protein conjugation > Cullin-based ubiquitylation complexes (84)
